A KEGG organism pathway
Organism: Natronobacterium lacisalsi (Prokaryotes > Archaea > Methanobacteriota > Natronobacterium)
Derived from the reference map by orthology, which does not show that the pathway is active here.

Reaction sequence 1:
1) Pyruvate => (S)-2-Acetolactate. (S)-2-Acetolactate + CO2 <=> 2 Pyruvate (R00226, EC 2.2.1.6). Catalysed by acetolactate synthase I/II/III large subunit: CHINAEXTREME00005, CHINAEXTREME02560, CHINAEXTREME08925; acetolactate synthase I/III small subunit: CHINAEXTREME08920.
2) (S)-2-Acetolactate <=> 3-Hydroxy-3-methyl-2-oxobutanoic acid (R05071, EC 1.1.1.86). Catalysed by ketol-acid reductoisomerase: CHINAEXTREME08915.
3) 3-Hydroxy-3-methyl-2-oxobutanoic acid <=> (R)-2,3-Dihydroxy-3-methylbutanoate. (R)-2,3-Dihydroxy-3-methylbutanoate + NADP+ <=> 3-Hydroxy-3-methyl-2-oxobutanoic acid + NADPH + H+ (R04440, EC 1.1.1.86). Catalysed by ketol-acid reductoisomerase: CHINAEXTREME08915.
* Alternative to steps 2-3: (S)-2-Acetolactate => (R)-2,3-Dihydroxy-3-methylbutanoate. (R)-2,3-Dihydroxy-3-methylbutanoate + NADP+ <=> (S)-2-Acetolactate + NADPH + H+ (R04439, EC 1.1.1.86). Catalysed by ketol-acid reductoisomerase: CHINAEXTREME08915.
4) (R)-2,3-Dihydroxy-3-methylbutanoate => 3-Methyl-2-oxobutanoic acid. (R)-2,3-Dihydroxy-3-methylbutanoate <=> 3-Methyl-2-oxobutanoic acid + H2O (R04441, EC 4.2.1.9). Catalysed by dihydroxy-acid dehydratase: CHINAEXTREME12765.
5) 3-Methyl-2-oxobutanoic acid => L-Valine. L-Valine + 2-Oxoglutarate <=> 3-Methyl-2-oxobutanoic acid + L-Glutamate (R01214, EC 2.6.1.42). Catalysed by branched-chain amino acid aminotransferase: CHINAEXTREME01340, CHINAEXTREME09190.
6) New starting compound: 2-Oxobutanoate => (S)-2-Aceto-2-hydroxybutanoate. Pyruvate + 2-Oxobutanoate <=> (S)-2-Aceto-2-hydroxybutanoate + CO2 (R08648, EC 2.2.1.6). Catalysed by acetolactate synthase I/II/III large subunit: CHINAEXTREME00005, CHINAEXTREME02560, CHINAEXTREME08925; acetolactate synthase I/III small subunit: CHINAEXTREME08920.
7) (S)-2-Aceto-2-hydroxybutanoate <=> (R)-3-Hydroxy-3-methyl-2-oxopentanoate (R05069, EC 1.1.1.86). Catalysed by ketol-acid reductoisomerase: CHINAEXTREME08915.
8) (R)-3-Hydroxy-3-methyl-2-oxopentanoate <=> (R)-2,3-Dihydroxy-3-methylpentanoate. (R)-2,3-Dihydroxy-3-methylpentanoate + NADP+ <=> (R)-3-Hydroxy-3-methyl-2-oxopentanoate + NADPH + H+ (R05068, EC 1.1.1.86). Catalysed by ketol-acid reductoisomerase: CHINAEXTREME08915.
9) (R)-2,3-Dihydroxy-3-methylpentanoate => (S)-3-Methyl-2-oxopentanoic acid. (R)-2,3-Dihydroxy-3-methylpentanoate <=> (S)-3-Methyl-2-oxopentanoic acid + H2O (R05070, EC 4.2.1.9). Catalysed by dihydroxy-acid dehydratase: CHINAEXTREME12765.
10) (S)-3-Methyl-2-oxopentanoic acid => L-Isoleucine. L-Isoleucine + 2-Oxoglutarate <=> (S)-3-Methyl-2-oxopentanoic acid + L-Glutamate (R02199, EC 2.6.1.42). Catalysed by branched-chain amino acid aminotransferase: CHINAEXTREME01340, CHINAEXTREME09190.

Reaction sequence 2:
1) Pyruvate => (R)-2-Methylmalate. Acetyl-CoA + Pyruvate + H2O <=> (R)-2-Methylmalate + CoA (R07399, EC 2.3.3.21). Catalysed by (R)-citramalate synthase: CHINAEXTREME12325.
2) (R)-2-Methylmalate => 2-Methylmaleate. (R)-2-Methylmalate <=> 2-Methylmaleate + H2O (R03896, EC 4.2.1.35). Catalysed by 3-isopropylmalate/(R)-2-methylmalate dehydratase large subunit: CHINAEXTREME08905; 3-isopropylmalate/(R)-2-methylmalate dehydratase small subunit: CHINAEXTREME08900.
3) 2-Methylmaleate => D-erythro-3-Methylmalate. 2-Methylmaleate + H2O <=> D-erythro-3-Methylmalate (R03898, EC 4.2.1.35). Catalysed by 3-isopropylmalate/(R)-2-methylmalate dehydratase large subunit: CHINAEXTREME08905; 3-isopropylmalate/(R)-2-methylmalate dehydratase small subunit: CHINAEXTREME08900.
4) D-erythro-3-Methylmalate => 2-Oxobutanoate. 2-Oxobutanoate + CO2 + NADH + H+ <=> D-erythro-3-Methylmalate + NAD+ (R00994, EC 1.1.1.85). Catalysed by 3-isopropylmalate dehydrogenase: CHINAEXTREME08885.

Reaction sequence 3:
1) 3-Methyl-2-oxobutanoic acid + Acetyl-CoA => alpha-Isopropylmalate. alpha-Isopropylmalate + CoA <=> Acetyl-CoA + 3-Methyl-2-oxobutanoic acid + H2O (R01213, EC 2.3.3.13). Catalysed by 2-isopropylmalate synthase: CHINAEXTREME08930.
2) alpha-Isopropylmalate <=> (2R,3S)-3-Isopropylmalate. alpha-Isopropylmalate <=> 2-Isopropylmaleate + H2O (R03968, EC 4.2.1.33). Catalysed by 3-isopropylmalate/(R)-2-methylmalate dehydratase large subunit: CHINAEXTREME08905; 3-isopropylmalate/(R)-2-methylmalate dehydratase small subunit: CHINAEXTREME08900. Then: (2R,3S)-3-Isopropylmalate <=> 2-Isopropylmaleate + H2O (R04001, EC 4.2.1.33). Catalysed by 3-isopropylmalate/(R)-2-methylmalate dehydratase large subunit: CHINAEXTREME08905; 3-isopropylmalate/(R)-2-methylmalate dehydratase small subunit: CHINAEXTREME08900.
3) (2R,3S)-3-Isopropylmalate => 4-Methyl-2-oxopentanoate. (2R,3S)-3-Isopropylmalate + NAD+ <=> (2S)-2-Isopropyl-3-oxosuccinate + NADH + H+ (R04426, EC 1.1.1.85). Catalysed by 3-isopropylmalate dehydrogenase: CHINAEXTREME08885. Then: 4-Methyl-2-oxopentanoate + CO2 <=> (2S)-2-Isopropyl-3-oxosuccinate (R01652). Non-enzymatic.

Further reactions:
* L-Threonine => 2-Oxobutanoate. L-Threonine <=> 2-Oxobutanoate + Ammonia (R00996, EC 4.3.1.19). Catalysed by threonine dehydratase: CHINAEXTREME04480, CHINAEXTREME07520.
* 3-Methyl-2-oxobutanoic acid => L-Valine. L-Valine + H2O + NAD+ <=> 3-Methyl-2-oxobutanoic acid + Ammonia + NADH + H+ (R01434, EC 1.4.1.9). Catalysed by leucine dehydrogenase: CHINAEXTREME16345.
* (S)-3-Methyl-2-oxopentanoic acid => L-Isoleucine. L-Isoleucine + NAD+ + H2O <=> (S)-3-Methyl-2-oxopentanoic acid + Ammonia + NADH + H+ (R02196, EC 1.4.1.9). Catalysed by leucine dehydrogenase: CHINAEXTREME16345.
* L-Leucine <=> 4-Methyl-2-oxopentanoate. L-Leucine + H2O + NAD+ <=> 4-Methyl-2-oxopentanoate + Ammonia + NADH + H+ (R01088, EC 1.4.1.9). Catalysed by leucine dehydrogenase: CHINAEXTREME16345.
* L-Leucine <=> 4-Methyl-2-oxopentanoate. L-Leucine + 2-Oxoglutarate <=> 4-Methyl-2-oxopentanoate + L-Glutamate (R01090, EC 2.6.1.42). Catalysed by branched-chain amino acid aminotransferase: CHINAEXTREME01340, CHINAEXTREME09190.

This pathway is Valine, leucine and isoleucine biosynthesis - Natronobacterium lacisalsi.
KEGG pathway hlc00290
Class: Metabolism > Amino acid metabolism

Modules complete in this genome:
* Valine/isoleucine biosynthesis, pyruvate => valine / 2-oxobutanoate => isoleucine (M00019)
* Isoleucine biosynthesis, pyruvate => 2-oxobutanoate (M00535)
* Isoleucine biosynthesis, threonine => 2-oxobutanoate => isoleucine (M00570)
* Leucine biosynthesis, 2-oxoisovalerate => 2-oxoisocaproate (M00432)
